# Cell wall organisation > hemicellulose > xylan > modification and degradation > endo-beta-1,4-xylanase

Organism: Glycine max
Source: MapMan bin assignment (PLAZA 5.0)

Genes assigned to this bin (4):
LOC100784250, LOC100801147, LOC100816678, LOC100818319

Identifier: 21.2.2.2.4
Parent bin: Cell wall organisation > hemicellulose > xylan > modification and degradation
